Protoheme biosynthesis in Jannaschia pohangensis

Class: Porphyrin-containing compound metabolism. Proteins placed by automatic annotation (unreviewed entries).

Sub-pathway: protoheme from protoporphyrin-IX
Step 1 of 1: protoporphyrin ferrochelatase (EC 4.98.1.1); coproporphyrin ferrochelatase (EC 4.99.1.9). Genes: hemH (SAMN04488095_3302, A0A1I3T6K0)
  heme b + 2 H(+) = protoporphyrin IX + Fe(2+) [RHEA:22584]
  Fe-coproporphyrin III + 2 H(+) = coproporphyrin III + Fe(2+) [RHEA:49572]
